Organism: Sulfitobacter undariae. Proteins placed by automatic annotation (unreviewed entries).

Sub-pathway: S-adenosyl-L-methionine from L-methionine
Step 1 of 1: methionine adenosyltransferase (EC 2.5.1.6). Genes: metK (GGR95_000998, A0A7W6E276)
  L-methionine + ATP + H2O = S-adenosyl-L-methionine + phosphate + diphosphate [RHEA:21080]

Pathway: S-adenosyl-L-methionine biosynthesis (amino-acid biosynthesis) in Sulfitobacter undariae.
